Organism: Stenotrophomonas chelatiphaga. Proteins placed by automatic annotation (unreviewed entries).

Member: aconitate hydratase (EC 4.2.1.3); 2-methylisocitrate dehydratase (EC 4.2.1.99). Genes: ABB28_16880 (A0A0R0CNM2)
  citrate = D-threo-isocitrate [RHEA:10336]
  (2S,3R)-3-hydroxybutane-1,2,3-tricarboxylate = 2-methyl-cis-aconitate + H2O [RHEA:17941]
Member: methylisocitrate lyase (EC 4.1.3.30). Genes: prpB (ABB28_11355, A0A0R0CVC3)
  (2S,3R)-3-hydroxybutane-1,2,3-tricarboxylate = pyruvate + succinate [RHEA:16809]

Pathway: propanoate degradation (organic acid metabolism) in Stenotrophomonas chelatiphaga.
